# Photosynthesis > photophosphorylation > chlororespiration > NADH dehydrogenase-like (NDH) complex > lumen subcomplex L > component PnsL1

Organism: Gossypium hirsutum
Source: MapMan bin assignment (PLAZA 5.0)

Genes assigned to this bin (2):
- Gohir.A05G350800
- Gohir.D04G061800

Identifier: 1.1.8.1.4.1
Parent bin: Photosynthesis > photophosphorylation > chlororespiration > NADH dehydrogenase-like (NDH) complex > lumen subcomplex L
